Aliivibrio_sp__A10_bc56__testmultiplegenomes_RAST_fbamodel_SEED_model (TheMEMOLab/SalmonMicrobialGenomeAtlas_SMGA): Carbon fixation in photosynthetic organisms
Organism: Aliivibrio sp.
3 reactions and 4 genes.
The model file names no subsystems; reactions are grouped by the subsystem or pathway that their identifiers have in BiGG, VMH, KEGG or MetaCyc, so a group may be only a fragment of its pathway.

1. Sedoheptulose 1,7-bisphosphate D-glyceraldehyde-3-phosphate-lyase (rxn01334_c0), EC 4.1.2.-, 4.1.2.13
   Sedoheptulose 1,7-bisphosphate ⇌ Glycerone-phosphate + D-Erythrose4-phosphate  (cytosol_0)
   Genes: Aliivibrio_sp._A10_bc56__testmultiplegenomes.RAST.CDS.612

2. D Fructose 6 phosphate D glyceraldehyde 3 phosphate glycolaldehyde transferase (rxn00785_c0), EC 2.2.1.1
   D-fructose-6-phosphate + Glyceraldehyde3-phosphate ⇌ D-Xylulose5-phosphate + D-Erythrose4-phosphate  (cytosol_0)
   Genes: Aliivibrio_sp._A10_bc56__testmultiplegenomes.RAST.CDS.615 or Aliivibrio_sp._A10_bc56__testmultiplegenomes.RAST.CDS.3550

3. ATP:D-ribulose-5-phosphate 1-phosphotransferase (rxn01111_c0), EC 2.7.1.19
   ATP + D-Ribulose5-phosphate → ADP + H+ + D-Ribulose 1,5-bisphosphate  (cytosol_0)
   Genes: Aliivibrio_sp._A10_bc56__testmultiplegenomes.RAST.CDS.1272

Genes: Aliivibrio_sp._A10_bc56__testmultiplegenomes.RAST.CDS.612, Aliivibrio_sp._A10_bc56__testmultiplegenomes.RAST.CDS.615, Aliivibrio_sp._A10_bc56__testmultiplegenomes.RAST.CDS.3550, Aliivibrio_sp._A10_bc56__testmultiplegenomes.RAST.CDS.1272